Lipid metabolism > sphingolipid biosynthesis > glycosylinositol phosphorylceramide (GIPC) biosynthesis > GIPC mannosyltransferase (GMT1)
Zostera marina, MapMan bin assignment (PLAZA 5.0)

Identifier: 5.4.14.3
Parent bin: Lipid metabolism > sphingolipid biosynthesis > glycosylinositol phosphorylceramide (GIPC) biosynthesis

Genes assigned to this bin (2):
- Zosma02g06110
- Zosma06g05420
